Asparagine biosynthesis in Providencia stuartii MRSN 2154

Genome GCF_000259175.1 (Gammaproteobacteria); 1 of 2 orthologous groups present.

- AsnA, Asparagine synthetase A (COG2502; EC 6.3.1.1): S70_RS10055 (WP_014657141.1, 330 aa)
Not found in this genome: AsnB (COG0367)
